Organism: Oryza alta
Source: MapMan bin assignment (PLAZA 5.0)

Genes assigned to this bin (2):
- GWHGAZTO025007
- GWHGAZTO075000

MapMan bin: RNA processing > RNA modification > mRNA methylation > adenosine N6-methylation > adenosine N6-methyltransferase complex > regulatory component VIR
Identifier: 16.5.8.1.1.4
Parent bin: RNA processing > RNA modification > mRNA methylation > adenosine N6-methylation > adenosine N6-methyltransferase complex
